Malonyl-CoA biosynthesis in Chryseobacterium formosense

Class: Lipid metabolism. Proteins placed by automatic annotation (unreviewed entries).

Sub-pathway: malonyl-CoA from acetyl-CoA
Step 1 of 1: biotin carboxylase (EC 6.3.4.14). Genes: IX39_18145 (A0A085YZT1)
  N(6)-biotinyl-L-lysyl-[protein] + hydrogencarbonate + ATP = N(6)-carboxybiotinyl-L-lysyl-[protein] + ADP + phosphate + H(+) [RHEA:13501]
Step 1 of 1: acetyl-CoA carboxytransferase (EC 2.1.3.15). Genes: accA (IX39_18080, A0A085YZS2), accD (IX39_01325, A0A085Z4I3)
  N(6)-carboxybiotinyl-L-lysyl-[protein] + acetyl-CoA = N(6)-biotinyl-L-lysyl-[protein] + malonyl-CoA [RHEA:54728]
